# Ribosome - Auricularia subglabra
KEGG pathway adl03010
Organism: Auricularia subglabra (Eukaryotes > Fungi > Basidiomycetes > Agaricomycetes)
The steps and any description are KEGG's general ones. This genome's genes are matched to them by orthology.
Class: Genetic Information Processing > Translation

[Genes]
AURDEDRAFT_67668: ribosomal protein S2 [K02998]
AURDEDRAFT_134438: ribosomal protein S2 [K02981]
AURDEDRAFT_115951: 40S ribosomal protein S3 [K02985]
AURDEDRAFT_110566: 40S ribosomal protein S1 [K02984]
AURDEDRAFT_186691: hypothetical protein [K02987]
AURDEDRAFT_67312: ribosomal protein S7 [K02989]
AURDEDRAFT_128883: hypothetical protein [K02991]
AURDEDRAFT_25468: 40s ribosomal protein s6-b [K02991]
AURDEDRAFT_110621: 40S ribosomal protein S7 [K02993]
AURDEDRAFT_117197: 40S ribosomal protein S8 [K02995]
AURDEDRAFT_175747: ribosomal protein S4 [K02997]
AURDEDRAFT_112437: hypothetical protein [K02947]
AURDEDRAFT_109709: hypothetical protein [K02949]
AURDEDRAFT_54082: L30e-like protein [K02951]
AURDEDRAFT_124733: hypothetical protein [K02953]
AURDEDRAFT_113634: 40S ribosomal protein S14 [K02955]
AURDEDRAFT_24477: translational machinery component [K02955]
AURDEDRAFT_87123: hypothetical protein [K02955]
AURDEDRAFT_114559: 40S ribosomal protein S15 [K02958]
AURDEDRAFT_83068: ribosomal protein S8 [K02957]
AURDEDRAFT_109821: 40S ribosomal protein S16 [K02960]
AURDEDRAFT_56602: hypothetical protein [K02962]
AURDEDRAFT_116637: ribosomal protein S13 [K02964]
AURDEDRAFT_107659: putative ribosomal protein S19 [K02966]
AURDEDRAFT_183142: 40S ribosomal protein S20 [K02969]
AURDEDRAFT_168772: 40S ribosomal protein S21 [K02971]
AURDEDRAFT_111344: ribosomal protein S12/S23 [K02973]
AURDEDRAFT_113332: 40S ribosomal protein S24 [K02974]
AURDEDRAFT_86638: P-loop containing nucleoside triphosphate hydrolase protein [K02974]
AURDEDRAFT_110654: ribosomal protein S25 [K02975]
AURDEDRAFT_119180: ribosomal protein S26e [K02976]
AURDEDRAFT_109779: ribosomal protein S27 [K02978]
AURDEDRAFT_113250: ubiquitin-domain-containing protein [K02977]
AURDEDRAFT_56629: hypothetical protein [K02979]
AURDEDRAFT_101548: ribosomal protein S14 [K02980]
AURDEDRAFT_134735: ribosomal protein S30 [K02983]
AURDEDRAFT_164748: ribosomal protein S30 [K02983]
AURDEDRAFT_111201: guanine nucleotide binding protein beta subunit [K14753]
AURDEDRAFT_102284: alpha-L RNA-binding motif-containing protein [K02986]
AURDEDRAFT_57106: ribosomal protein S5 domain 2-like protein [K02988]
AURDEDRAFT_55640: hypothetical protein [K02990]
AURDEDRAFT_116685: ribosomal protein S7 [K02992]
AURDEDRAFT_92748: ribosomal protein S8 [K02994]
AURDEDRAFT_114915: SSU ribosomal protein S9P [K02996]
AURDEDRAFT_46195: ribosomal protein S10 [K02946]
AURDEDRAFT_110685: hypothetical protein [K02948]
AURDEDRAFT_57882: ribosomal protein S12 [K02950]
AURDEDRAFT_108827: mitochondrial 30S ribosomal protein S13 [K02952]
AURDEDRAFT_181309: hypothetical protein [K02956]
AURDEDRAFT_172774: hypothetical protein [K02961]
AURDEDRAFT_180120: hypothetical protein [K02963]
AURDEDRAFT_53276: hypothetical protein [K02965]
AURDEDRAFT_111393: hypothetical protein [K17402]
AURDEDRAFT_113093: hypothetical protein [K17408]
AURDEDRAFT_162086: hypothetical protein [K17411]
AURDEDRAFT_110704: hypothetical protein [K17412]
AURDEDRAFT_157443: hypothetical protein [K27290]
AURDEDRAFT_110628: 60S ribosomal protein L3 [K02925]
AURDEDRAFT_113598: hypothetical protein [K02930]
AURDEDRAFT_110414: hypothetical protein [K02932]
AURDEDRAFT_110318: 60S ribosomal protein L6 [K02934]
AURDEDRAFT_88653: 60S ribosomal protein L7 [K02937]
AURDEDRAFT_121700: L30e-like protein [K02936]
AURDEDRAFT_132245: L30e-like protein [K02936]
AURDEDRAFT_53408: ribosomal protein L2 [K02938]
AURDEDRAFT_110511: ribosomal protein L6 [K02940]
AURDEDRAFT_100387: 60S ribosomal protein L10 [K02866]
AURDEDRAFT_181650: ribosomal protein L1 [K02865]
AURDEDRAFT_136468: 60S ribosomal protein L11 [K02868]
AURDEDRAFT_82192: 60S ribosomal protein L12 [K02870]
AURDEDRAFT_109748: ribosomal protein L13e [K02873]
AURDEDRAFT_109921: 60S ribosomal protein L13a [K02872]
AURDEDRAFT_113323: 60S ribosomal protein L15 [K02877]
AURDEDRAFT_135174: 60S ribosomal protein L17/L23 [K02880]
AURDEDRAFT_110330: 60S ribosomal protein L18-B [K02883]
AURDEDRAFT_116259: ribosomal protein L18ae [K02882]
AURDEDRAFT_109643: 60S ribosomal protein L19 [K02885]
AURDEDRAFT_117437: 60S ribosomal protein L21 [K02889]
AURDEDRAFT_158984: ribosomal protein L22 [K02891]
AURDEDRAFT_130996: ribosomal protein L14b/L23e [K02894]
AURDEDRAFT_160456: hypothetical protein [K02893]
AURDEDRAFT_117977: hypothetical protein [K02896]
AURDEDRAFT_40877: Rpl24Ap [K02896]
AURDEDRAFT_109342: ribosomal protein L24 [K02898]
AURDEDRAFT_140235: ribosomal protein L24 [K02898]
AURDEDRAFT_117612: 60s ribosomal protein l27 [K02901]
AURDEDRAFT_111842: hypothetical protein [K02900]
AURDEDRAFT_87461: 60S ribosomal protein L28 [K02903]
AURDEDRAFT_52947: hypothetical protein [K02905]
AURDEDRAFT_113269: 60S ribosomal protein L30 [K02908]
AURDEDRAFT_56145: ribosomal protein L31e [K02910]
AURDEDRAFT_109671: ribosomal protein L32e [K02912]
AURDEDRAFT_117352: 60S ribosomal protein L32 [K02912]
AURDEDRAFT_111421: 60s ribosomal protein l34-b [K02915]
AURDEDRAFT_112884: 60S ribosomal protein L35 [K02918]
AURDEDRAFT_136255: 60S ribosomal protein L33-A-like protein [K02917]
AURDEDRAFT_80049: ribosomal protein L36e [K02920]
AURDEDRAFT_113098: 60S ribosomal protein L37 [K02922]
AURDEDRAFT_86302: 60S ribosomal protein L37 [K02921]
AURDEDRAFT_108130: ribosomal protein L38e [K02923]
AURDEDRAFT_110059: ribosomal protein L39e [K02924]
AURDEDRAFT_50985: hypothetical protein [K02924]
AURDEDRAFT_41204: ubiquitin DRF-UBI [K02927]
AURDEDRAFT_43263: ubiquitin [K02927]
AURDEDRAFT_136046: 60S ribosomal protein L44 [K02929]
AURDEDRAFT_112794: hypothetical protein [K02941]
AURDEDRAFT_111716: ribosomal protein 60S [K02942]
AURDEDRAFT_167140: ribosomal protein 60S [K02943]
AURDEDRAFT_87664: ribosomal protein L1 [K02863]
AURDEDRAFT_82893: ribosomal protein L2 [K02886]
AURDEDRAFT_115189: mitochondrial 50S ribosomal protein L3 [K02906]
AURDEDRAFT_50921: ribosomal protein L4 [K02926]
AURDEDRAFT_186490: ribosomal protein L5 [K02931]
AURDEDRAFT_111940: 50s ribosomal protein [K02933]
AURDEDRAFT_96307: ribosomal protein L11 [K02867]
AURDEDRAFT_156876: hypothetical protein [K02935]
AURDEDRAFT_121334: 60S ribosomal protein L23 [K02871]
AURDEDRAFT_149104: ribosomal protein L15 [K02876]
AURDEDRAFT_40707: ribosomal protein L17 [K02879]
AURDEDRAFT_20530: hypothetical protein [K02884]
AURDEDRAFT_162922: hypothetical protein [K02888]
AURDEDRAFT_60660: ribosomal protein L22 [K02890]
AURDEDRAFT_114508: hypothetical protein [K02892]
AURDEDRAFT_114420: hypothetical protein [K02899]
AURDEDRAFT_111463: hypothetical protein [K02902]
AURDEDRAFT_17748: hypothetical protein [K02902]
AURDEDRAFT_37036: hypothetical protein [K02911]
AURDEDRAFT_74692: hypothetical protein [K02914]
AURDEDRAFT_155588: hypothetical protein [K02919]
AURDEDRAFT_137132: hypothetical protein [K17421]
AURDEDRAFT_58750: hypothetical protein [K17422]
AURDEDRAFT_132452: hypothetical protein [K17424]
AURDEDRAFT_86143: ribonuclease III [K17425; EC 3.1.26.-]
AURDEDRAFT_81544: hypothetical protein [K17427]
AURDEDRAFT_143198: hypothetical protein [K17428]
AURDEDRAFT_65688: hypothetical protein [K17430]
AURDEDRAFT_166854: hypothetical protein [K17435]
AURDEDRAFT_82908: hypothetical protein [K15033; EC 3.1.1.29]
AURDEDRAFT_111898: hypothetical protein [K17438]
AURDEDRAFT_112261: PEBP-like protein [K17439]
